Coenzyme M-coenzyme B heterodisulfide reduction in Methanobacterium lacus

Class: Cofactor metabolism. Proteins placed by automatic annotation (unreviewed entries).

Other members. Genes: Metbo_1205 (F0T6D3), Metbo_2477 (F0T756), Metbo_0164 (F0T7S9), Metbo_0700 (F0TAS5), Metbo_0701 (F0TAS6)
